Fatty Acid Metabolism in Parabacteroides chartae DSM 24967
Subsystem of EMBL GEMs Parabacteroides chartae DSM 24967, a genome-scale metabolic model of Parabacteroides chartae DSM 24967. It holds 3 reactions.
The model file names no subsystems; reactions are grouped by the subsystem or pathway that their identifiers have in BiGG, VMH, KEGG or MetaCyc, so a group may be only a fragment of its pathway.

reaction | equation | compartment | EC | gene rule | PMID
FAO10 | ATP + 9 CoA + 7 FAD + 8 H2O + 8 NAD+ + Octadecenoate (n-C18:1) => 9 Acetyl-CoA + AMP + 7 FADH2 + 8 H+ + 8 NADH + Diphosphate | cytosol | - | - | -
PLIPA1E180 | H2O + Phosphatidylethanolamine (dioctadecanoyl, n-C18:0) => 2-Acyl-sn-glycero-3-phosphoethanolamine (n-C18:0) + H+ + Octadecanoate (n-C18:0) | cytosol | 3.1.1.32 | - | -
FAO3: Fatty acid oxidation (octadecanoate) | ATP + 9 CoA + 8 FAD + 8 H2O + 8 NAD+ + Octadecanoate (n-C18:0) => 9 Acetyl-CoA + AMP + 8 FADH2 + 8 H+ + 8 NADH + Diphosphate | cytosol | - | - | -